L-serine biosynthesis in Aspergillus pseudotamarii

Class: Amino-acid biosynthesis. Proteins placed by automatic annotation (unreviewed entries).

Sub-pathway: L-serine from 3-phospho-D-glycerate
Step 1 of 3: phosphoglycerate dehydrogenase (EC 1.1.1.95); 2-oxoglutarate reductase (EC 1.1.1.399). Genes: BDV38DRAFT_215554 (A0A5N6SC62)
  (2R)-3-phosphoglycerate + NAD(+) = 3-phosphooxypyruvate + NADH + H(+) [RHEA:12641]
  (R)-2-hydroxyglutarate + NAD(+) = 2-oxoglutarate + NADH + H(+) [RHEA:49612]
Step 2 of 3: phosphoserine transaminase (EC 2.6.1.52). Genes: BDV38DRAFT_281337 (A0A5N6SZI4)
  O-phospho-L-serine + 2-oxoglutarate = 3-phosphooxypyruvate + L-glutamate [RHEA:14329]
  4-(phosphooxy)-L-threonine + 2-oxoglutarate = (R)-3-hydroxy-2-oxo-4-phosphooxybutanoate + L-glutamate [RHEA:16573]

Not placed at a step:
Other members. Genes: BDV38DRAFT_98740 (A0A5N6ST40)
